Pyruvate metabolism in Vibrio ezurae NBRC 102218
Subsystem of EMBL GEMs Vibrio ezurae NBRC 102218, a genome-scale metabolic model of Vibrio ezurae NBRC 102218. It holds 11 reactions and 14 genes.
The model file names no subsystems; reactions are grouped by the subsystem or pathway that their identifiers have in BiGG, VMH, KEGG or MetaCyc, so a group may be only a fragment of its pathway.

reaction | equation | compartment | EC | gene rule | PMID
ACKr: Acetate kinase | Acetate + ATP <=> Acetyl phosphate + ADP | cytosol | 2.7.2.15 | WP_021713210.1 or WP_021713737.1 or WP_021714047.1 | -
PTAr: Phosphotransacetylase | Acetyl-CoA + Phosphate <=> Acetyl phosphate + CoA | cytosol | 2.3.1.8 | WP_021714046.1 | -
ACS: Acetyl-CoA synthetase | Acetate + ATP + CoA => Acetyl-CoA + AMP + Diphosphate | cytosol | 6.2.1.1 | WP_021714620.1 | -
ACALD: Acetaldehyde dehydrogenase (acetylating) | Acetaldehyde + CoA + NAD+ <=> Acetyl-CoA + H+ + NADH | cytosol | 1.2.1.10 | WP_021714927.1 | -
ADHEr: Acetaldehyde dehydrogenase | Acetyl-CoA + 2 H+ + 2 NADH => CoA + Ethanol + 2 NAD+ | cytosol | - | WP_021714927.1 | -
ALCD2x: Alcohol dehydrogenase (ethanol) | Ethanol + NAD+ <=> Acetaldehyde + H+ + NADH | cytosol | 1.1.1.71 | WP_021713162.1 or WP_021713547.1 or WP_021714927.1 or WP_040889871.1 | -
ALCD2ir: Alcohol dehydrogenase  reverse rxn  acetaldehyde   ethanol | Acetaldehyde + H+ + NADH => Ethanol + NAD+ | cytosol | 1.1.1.71 | WP_021713162.1 or WP_021713547.1 | -
ALR3: Aldose reductase (acetol) | Acetol + H+ + NADPH => (S)-Propane-1,2-diol + NADP+ | cytosol | - | - | -
LDH_D: D-lactate dehydrogenase | D-Lactate + NAD+ <=> H+ + NADH + Pyruvate | cytosol | 1.1.1.28 | WP_021713248.1 | -
PFL: Pyruvate formate lyase | CoA + Pyruvate => Acetyl-CoA + Formate | cytosol | 2.3.1.54 | WP_021713011.1 or WP_021714411.1 or (WP_021713009.1 and WP_021713011.1) or (WP_021713009.1 and WP_021714411.1) or (WP_021713009.1 and WP_021713011.1 and WP_021714411.1) | -
OAADC: Oxaloacetate decarboxylase | H+ + Oxaloacetate => CO2 + Pyruvate | cytosol | 4.1.1.3 | WP_021713488.1 | -